Organism: Mus musculus
Source: Rat Genome Database Pathway Ontology annotations
Evidence codes: ISO sequence orthology

Genes annotated directly: ISO from SMPDB (60):
Abcc8, Abcc9, Adrb1, Agtr1a, Alg10, Atp1a1, Atp1a2, Atp1a3, Atp1a4, Atp1b1, Atp1b2, Atp1b3, Atp1b4, Atp2a2, Cacna1c, Cacna1g, Cacna1h, Cacna2d2, Cacnb1, Calm1, Chrm2, Dlg1, Fxyd2, Hcn4, Itpr1,
Kcna5, Kcnd3, Kcne1, Kcne2, Kcnh2, Kcnip2, Kcnj11, Kcnj2, Kcnj3, Kcnj4, Kcnj5, Kcnj8, Kcnk1, Kcnq1, Mylk, Plcb1, Pln, Prkaca, Prkar1a, Ryr2, Scn5a, Slc8a1, Snta1, Sntb1, Sntb2,
Tnnc1, Tnnc2, Tnni1, Tnni2, Tnni3, Tnnt1, Tnnt2, Tnnt3, Tpm1, Tpm2

Pathway: metoprolol pharmacodynamics pathway
The pathway of metoprolol-target interaction and of the biochemical or physiological responses to drug. The drug is a selective antagonist of beta adrenergic type 1 receptor. Genetic variations can cause differences in the response of the organism to the drug.
Identifier: PW:0001930
Parent terms: is a metoprolol drug pathway
